Citrate cycle (TCA cycle) - Wigglesworthia glossinidia endosymbiont of Glossina morsitans morsitan
KEGG pathway wgl00020
Organism: Wigglesworthia glossinidia endosymbiont of Glossina morsitans morsitan (Prokaryotes > Bacteria > Enterobacteria > Wigglesworthia)
The steps and any description are KEGG's general ones. This genome's genes are matched to them by orthology.
Class: Metabolism > Carbohydrate metabolism

[Citrate cycle, second carbon oxidation, 2-oxoglutarate => oxaloacetate (module M00011, complete in this genome)]
1. 2-Oxoglutarate + Enzyme N6-(lipoyl)lysine => [Dihydrolipoyllysine-residue succinyltransferase] S-succinyldihydrolipoyllysine. 2-Oxoglutarate + Thiamin diphosphate <=> 3-Carboxy-1-hydroxypropyl-ThPP + CO2 (R00621, EC 1.2.4.2). Catalysed by 2-oxoglutarate dehydrogenase E1 component: sucA (WIGMOR_0343). Then: 3-Carboxy-1-hydroxypropyl-ThPP + Enzyme N6-(lipoyl)lysine <=> [Dihydrolipoyllysine-residue succinyltransferase] S-succinyldihydrolipoyllysine + Thiamin diphosphate (R03316, EC 1.2.4.2). Catalysed by 2-oxoglutarate dehydrogenase E1 component: sucA. Alternatively: 2-Oxoglutarate + Enzyme N6-(lipoyl)lysine <=> [Dihydrolipoyllysine-residue succinyltransferase] S-succinyldihydrolipoyllysine + CO2 (R01700, EC 1.2.4.2). Catalysed by 2-oxoglutarate dehydrogenase E1 component: sucA.
2. [Dihydrolipoyllysine-residue succinyltransferase] S-succinyldihydrolipoyllysine <=> Succinyl-CoA + Enzyme N6-(dihydrolipoyl)lysine. Succinyl-CoA + Enzyme N6-(dihydrolipoyl)lysine <=> CoA + [Dihydrolipoyllysine-residue succinyltransferase] S-succinyldihydrolipoyllysine (R02570, EC 2.3.1.61). Catalysed by 2-oxoglutarate dehydrogenase E2 component (dihydrolipoamide succinyltransferase): sucB (WIGMOR_0344).
3. Enzyme N6-(dihydrolipoyl)lysine <=> Enzyme N6-(lipoyl)lysine. Enzyme N6-(dihydrolipoyl)lysine + NAD+ <=> Enzyme N6-(lipoyl)lysine + NADH + H+ (R07618, EC 1.8.1.4). Catalysed by dihydrolipoyl dehydrogenase: lpd (WIGMOR_0449).
4. Succinyl-CoA <=> Succinate. ATP + Succinate + CoA <=> ADP + Orthophosphate + Succinyl-CoA (R00405, EC 6.2.1.5). Catalysed by succinyl-CoA synthetase alpha subunit: sucD (WIGMOR_0346); succinyl-CoA synthetase beta subunit: sucC (WIGMOR_0345).
5. Succinate <=> Fumarate. Quinone + Succinate <=> Hydroquinone + Fumarate (R02164, EC 1.3.5.1). Catalysed by succinate dehydrogenase flavoprotein subunit: sdhA (WIGMOR_0341); succinate dehydrogenase iron-sulfur subunit: sdhB (WIGMOR_0342); succinate dehydrogenase cytochrome b subunit: sdhC (WIGMOR_0339); succinate dehydrogenase membrane anchor subunit: sdhD (WIGMOR_0340).
6. Fumarate <=> (S)-Malate. (S)-Malate <=> Fumarate + H2O (R01082, EC 4.2.1.2). Catalysed by fumarate hydratase, class II: fumC (WIGMOR_0426).
7. (S)-Malate => Oxaloacetate. (S)-Malate + Quinone <=> Oxaloacetate + Hydroquinone (R00361, EC 1.1.5.4). Catalysed by malate dehydrogenase (quinone): mqo (WIGMOR_0671).

[Pyruvate oxidation, pyruvate => acetyl-CoA (module M00307, complete in this genome)]
1. Pyruvate + Thiamin diphosphate => 2-(alpha-Hydroxyethyl)thiamine diphosphate. Pyruvate + Thiamin diphosphate <=> 2-(alpha-Hydroxyethyl)thiamine diphosphate + CO2 (R00014, EC 1.2.4.1). Catalysed by pyruvate dehydrogenase E1 component: aceE (WIGMOR_0447).
2. 2-(alpha-Hydroxyethyl)thiamine diphosphate + Enzyme N6-(lipoyl)lysine <=> [Dihydrolipoyllysine-residue acetyltransferase] S-acetyldihydrolipoyllysine + Thiamin diphosphate (R03270, EC 1.2.4.1). Catalysed by pyruvate dehydrogenase E1 component: aceE.
3. [Dihydrolipoyllysine-residue acetyltransferase] S-acetyldihydrolipoyllysine <=> Acetyl-CoA + Enzyme N6-(dihydrolipoyl)lysine. Acetyl-CoA + Enzyme N6-(dihydrolipoyl)lysine <=> CoA + [Dihydrolipoyllysine-residue acetyltransferase] S-acetyldihydrolipoyllysine (R02569, EC 2.3.1.12). Catalysed by pyruvate dehydrogenase E2 component (dihydrolipoyllysine-residue acetyltransferase): aceF (WIGMOR_0448).
- Alternative to steps 1-3: Pyruvate => Acetyl-CoA. Pyruvate + CoA + NAD+ <=> Acetyl-CoA + CO2 + NADH + H+ (R00209, EC 1.2.1.104). Catalysed by pyruvate dehydrogenase E1 component: aceE; dihydrolipoyl dehydrogenase: lpd; pyruvate dehydrogenase E2 component (dihydrolipoyllysine-residue acetyltransferase): aceF.
4. Enzyme N6-(dihydrolipoyl)lysine <=> Enzyme N6-(lipoyl)lysine. Reaction R07618 (lpd), as in step 3 of module M00011.

[Further reactions]
- Oxaloacetate => Phosphoenolpyruvate. ATP + Oxaloacetate <=> ADP + Phosphoenolpyruvate + CO2 (R00341, EC 4.1.1.49). Catalysed by phosphoenolpyruvate carboxykinase (ATP): pck (WIGMOR_0171).

[Modules complete in this genome]
- Citrate cycle, second carbon oxidation, 2-oxoglutarate => oxaloacetate (M00011)
- Gluconeogenesis, oxaloacetate => fructose-6P (M00003)
- Pyruvate oxidation, pyruvate => acetyl-CoA (M00307)
